One subsystem of AGORA2 Lactobacillus farciminis KCTC 3681 DSM 20184, a genome-scale metabolic model of Lactobacillus farciminis KCTC 3681 DSM 20184, version 2.01: 5 reactions and 2 genes.
Reactions are grouped by the subsystem they have in other AGORA2 strains.

- Glyceraldehyde 3-phosphate + H+ + Pyruvate -> CO2 + 1-deoxy-D-xylulose 5-phosphate in the cytoplasm. 1-deoxy-D-xylulose 5-phosphate synthase (EC 4.1.3.37), encoded by FC68_RS06200.
- 2-trans,6-trans,10-trans-geranylgeranyl diphosphate(3-) + Isopentenyl diphosphate -> all-trans-Pentaprenyl diphosphate + Diphosphate in the cytoplasm. geranylgeranyltranstransferase (EC 2.5.1.81), encoded by FC68_RS06280.
- Isopentenyl diphosphate + all-trans-Pentaprenyl diphosphate -> all-trans-Hexaprenyl diphosphate + Diphosphate in the cytoplasm. trans-pentaprenyltranstransferase (EC 2.5.1.90), encoded by FC68_RS06280.
- all-trans-Hexaprenyl diphosphate + Isopentenyl diphosphate -> all-trans-Heptaprenyl diphosphate + Diphosphate in the cytoplasm. trans-hexaprenyltranstransferase (EC 2.5.1.30), encoded by unknown gene and FC68_RS06280.
- all-trans-Heptaprenyl diphosphate + Isopentenyl diphosphate -> all-trans-Octaprenyl diphosphate + Diphosphate in the cytoplasm. all-trans-Heptaprenyltransferase (EC 2.5.1.90), no gene assigned.

Subsystem: Terpenoid backbone biosynthesis